Coenzyme F0 biosynthesis in Sphaerisporangium siamense

Class: Cofactor biosynthesis. Proteins placed by automatic annotation (unreviewed entries).

Member: 5-amino-6-(D-ribitylamino)uracil--L-tyrosine 4-hydroxyphenyl transferase (EC 2.5.1.147); 7,8-didemethyl-8-hydroxy-5-deazariboflavin synthase (EC 4.3.1.32). Genes: BJ982_007423 (A0A7W7GEY8)
  5-amino-6-(D-ribitylamino)uracil + L-tyrosine + S-adenosyl-L-methionine = 5-amino-5-(4-hydroxybenzyl)-6-(D-ribitylimino)-5,6-dihydrouracil + 2-iminoacetate + 5'-deoxyadenosine + L-methionine + H(+) [RHEA:55200]
  5-amino-5-(4-hydroxybenzyl)-6-(D-ribitylimino)-5,6-dihydrouracil + S-adenosyl-L-methionine = 7,8-didemethyl-8-hydroxy-5-deazariboflavin + 5'-deoxyadenosine + L-methionine + NH4(+) + H(+) [RHEA:55204]
